Organism: Flavobacterium sandaracinum. Proteins placed by automatic annotation (unreviewed entries).

Sub-pathway: glutaryl-CoA from L-lysine
Step 6 of 6: dihydrolipoyllysine-residue succinyltransferase (EC 2.3.1.61). Genes: odhB (E0F91_04875, A0A4V2Z1Q6)
  N(6)-[(R)-dihydrolipoyl]-L-lysyl-[protein] + succinyl-CoA = N(6)-[(R)-S(8)-succinyldihydrolipoyl]-L-lysyl-[protein] + CoA [RHEA:15213]

Pathway: L-lysine degradation via saccharopine pathway (amino-acid degradation) in Flavobacterium sandaracinum.
